XMP biosynthesis via salvage pathway in Jiella pacifica

Class: Purine metabolism. Proteins placed by automatic annotation (unreviewed entries).

Sub-pathway: XMP from xanthine
Step 1 of 1: xanthine phosphoribosyltransferase (EC 2.4.2.22); hypoxanthine phosphoribosyltransferase (EC 2.4.2.8). Genes: gpt (GTK09_14215, A0A6N9T9J3)
  XMP + diphosphate = xanthine + 5-phospho-alpha-D-ribose 1-diphosphate [RHEA:10800]
  IMP + diphosphate = hypoxanthine + 5-phospho-alpha-D-ribose 1-diphosphate [RHEA:17973]
  GMP + diphosphate = guanine + 5-phospho-alpha-D-ribose 1-diphosphate [RHEA:25424]
